Glutamate metabolism in Flavobacterium cauense R2A 7
Subsystem of EMBL GEMs Flavobacterium cauense R2A 7, a genome-scale metabolic model of Flavobacterium cauense R2A 7. It holds 5 reactions and 6 genes.
The model file names no subsystems; reactions are grouped by the subsystem or pathway that their identifiers have in BiGG, VMH, KEGG or MetaCyc, so a group may be only a fragment of its pathway.

1. Glutaminase, EC 6.3.5.5
   L-Glutamine + H2O -> L-Glutamate + Ammonium  (periplasm)
   Genes: WP_035116801.1

2. Glutamine synthetase, EC 6.3.1.2
   ATP + L-Glutamate + Ammonium -> ADP + L-Glutamine + H+ + Phosphate  (cytosol)
   Genes: WP_023569914.1

3. Glutaminase, EC 6.3.5.5
   L-Glutamine + H2O -> L-Glutamate + Ammonium  (cytosol)
   Genes: WP_023571031.1

4. Glutamate dehydrogenase  NAD, EC 1.4.1.4
   L-Glutamate + H2O + NAD+ -> 2-Oxoglutarate + H+ + NADH + Ammonium  (cytosol)
   Genes: WP_023569566.1 or WP_035118355.1

5. Glutamate dehydrogenase (NADP), EC 1.4.1.4
   L-Glutamate + H2O + NADP+ <-> 2-Oxoglutarate + H+ + NADPH + Ammonium  (cytosol)
   Genes: WP_023569566.1 or WP_023570405.1